Folate biosynthesis in Pseudomonas taeanensis MS 3
Subsystem of EMBL GEMs Pseudomonas taeanensis MS 3, a genome-scale metabolic model of Pseudomonas taeanensis MS 3. It holds 3 reactions and 2 genes.
The model file names no subsystems; reactions are grouped by the subsystem or pathway that their identifiers have in BiGG, VMH, KEGG or MetaCyc, so a group may be only a fragment of its pathway.

1. Dihydroneopterin aldolase (DHNPA_1)
   Dihydroneopterin -> Glycolaldehyde + 2 Amino 4 hydroxy 6 hydroxymethyl 7 8 dihydropteridine  (cytosol)

2. Dihydropteroate synthase (DHPS)
   4-Aminobenzoate + 2 Amino 4 hydroxy 6 hydroxymethyl 7 8 dihydropteridine -> Dihydropteroate + H2O  (cytosol)
   Genes: WP_025164689.1

3. PABB, EC 2.6.1.85
   Chorismate + Ammonium -> 4-amino-4-deoxychorismate + H2O  (cytosol)
   Genes: WP_025165814.1